L-phenylalanine degradation in Rhizobium sophorae

Class: Amino-acid degradation. Proteins placed by automatic annotation (unreviewed entries).

Sub-pathway: acetoacetate and fumarate from L-phenylalanine
Step 1 of 6: phenylalanine 4-monooxygenase (EC 1.14.16.1). Genes: G9X64_22045 (A0A7Y3S8M4)
  (6R)-L-erythro-5,6,7,8-tetrahydrobiopterin + L-phenylalanine + O2 = (4aS,6R)-4a-hydroxy-L-erythro-5,6,7,8-tetrahydrobiopterin + L-tyrosine [RHEA:20273]
Step 4 of 6: homogentisate 1,2-dioxygenase (EC 1.13.11.5). Genes: hmgA (G9X64_22025, A0A7Y3SB42)
  homogentisate + O2 = 4-maleylacetoacetate + H(+) [RHEA:15449]
